# Protein translocation > nucleus > nucleocytoplasmic transport > nuclear pore complex (NPC) > transmembrane ring

Organism: Magnolia biondii
Source: MapMan bin assignment (PLAZA 5.0)

Protein translocation > nucleus > nucleocytoplasmic transport > nuclear pore complex (NPC) > transmembrane ring > nucleoporin (GP210) (1):
- MBI06_g10159_MAGBIO

Protein translocation > nucleus > nucleocytoplasmic transport > nuclear pore complex (NPC) > transmembrane ring > nucleoporin (NDC1) (3):
- MBI06_g39886_MAGBIO
- MBI06_g21907_MAGBIO
- MBI06_g43804_MAGBIO

Identifier: 23.5.1.1.4
Parent bin: Protein translocation > nucleus > nucleocytoplasmic transport > nuclear pore complex (NPC)
Child terms with annotated genes: Protein translocation > nucleus > nucleocytoplasmic transport > nuclear pore complex (NPC) > transmembrane ring > nucleoporin (GP210) (1); Protein translocation > nucleus > nucleocytoplasmic transport > nuclear pore complex (NPC) > transmembrane ring > nucleoporin (NDC1) (3)
